# Chromatin organisation > nucleosome remodeling > other chromatin remodeling activities > Rad54-like group

Organism: Spirodela polyrhiza
Source: MapMan bin assignment (MapMan store resource 545)

Chromatin organisation > nucleosome remodeling > other chromatin remodeling activities > Rad54-like group > chromatin remodeling factor (RAD54) (1):
spipo2g0046600

Chromatin organisation > nucleosome remodeling > other chromatin remodeling activities > Rad54-like group > chromatin remodeling factor (ATRX) (1):
spipo1g0017100

Identifier: 12.4.8.1
Parent bin: Chromatin organisation > nucleosome remodeling > other chromatin remodeling activities
Child terms with annotated genes: Chromatin organisation > nucleosome remodeling > other chromatin remodeling activities > Rad54-like group > chromatin remodeling factor (RAD54) (1); Chromatin organisation > nucleosome remodeling > other chromatin remodeling activities > Rad54-like group > chromatin remodeling factor (ATRX) (1)
